Organism: Shewanella violacea DSS12. Proteins placed by automatic annotation (unreviewed entries).

Sub-pathway: L-cysteine from L-serine
Step 1 of 2: serine O-acetyltransferase (EC 2.3.1.30). Genes: cysE-2 (SVI_3874, D4ZCV0)
  L-serine + acetyl-CoA = O-acetyl-L-serine + CoA [RHEA:24560]
Step 2 of 2: cysteine synthase (EC 2.5.1.47). Genes: cysK (SVI_1647, D4ZIW9)
  O-acetyl-L-serine + hydrogen sulfide = L-cysteine + acetate [RHEA:14829]

Pathway: L-cysteine biosynthesis (amino-acid biosynthesis) in Shewanella violacea DSS12.
